Organism: Homo sapiens

Predicted complexes listed under this subunit:
1. STUM, [this subunit] [hu.MAP3]
2. RP2, [this subunit], OSTF1, MTARC2 [hu.MAP]
3. RP2, [this subunit], OSTF1 [hu.MAP, hu.MAP2]

Subunit: SLC44A2